Pyridoxal 5'-phosphate salvage in Heterostelium album PN500

Class: Cofactor metabolism. Proteins placed by automatic annotation (unreviewed entries).

Sub-pathway: pyridoxal 5'-phosphate from pyridoxine 5'-phosphate
Step 1 of 1: pyridoxal 5'-phosphate synthase (EC 1.4.3.5). Genes: PPL_11391 (D3BT98)
  pyridoxine 5'-phosphate + O2 = pyridoxal 5'-phosphate + H2O2 [RHEA:15149]
  pyridoxamine 5'-phosphate + O2 + H2O = pyridoxal 5'-phosphate + H2O2 + NH4(+) [RHEA:15817]
